Organism: Rattus norvegicus (translated from human by orthology)

Regulation collected from pathway and interaction resources:
- Foxp3 regulates transcription of [this gene product] [HTRIdb; PMID 20554955]

Target: Ndst4
Identifier: D3ZD27